MapMan bin: Chromatin organisation > post-translational histone modification > histone deacetylation > HD2 histone deacetylase
Species: Panicum hallii
Database: MapMan bin assignment (PLAZA 5.0)
Identifier: 12.3.2.2
Parent bin: Chromatin organisation > post-translational histone modification > histone deacetylation

Genes assigned to this bin (3):
- Pahal.5G049000
- Pahal.3G150600
- Pahal.5G049100
